Dimethylallyl diphosphate biosynthesis in Parageobacillus caldoxylosilyticus NBRC 107762

Class: Isoprenoid biosynthesis. Proteins placed by automatic annotation (unreviewed entries).

Sub-pathway: dimethylallyl diphosphate from (2E)-4-hydroxy-3-methylbutenyl diphosphate
Step 1 of 1: 4-hydroxy-3-methylbut-2-enyl diphosphate reductase (EC 1.17.7.4). Genes: ispH (GCA01S_001_00410, A0A023DAV6)
  dimethylallyl diphosphate + 2 oxidized [2Fe-2S]-[ferredoxin] + H2O = (2E)-4-hydroxy-3-methylbut-2-enyl diphosphate + 2 reduced [2Fe-2S]-[ferredoxin] + 2 H(+) [RHEA:24825]
  isopentenyl diphosphate + 2 oxidized [2Fe-2S]-[ferredoxin] + H2O = (2E)-4-hydroxy-3-methylbut-2-enyl diphosphate + 2 reduced [2Fe-2S]-[ferredoxin] + 2 H(+) [RHEA:24488]
